Cationic antimicrobial peptide (CAMP) resistance - Streptomyces nojiriensis
KEGG pathway snf01503
Organism: Streptomyces nojiriensis (Prokaryotes > Bacteria > Actinomycetota > Streptomyces)
Derived from the reference map by orthology, which does not show that the pathway is active here.
Only part of this genome's gene assignments is listed here.
Class: Human Diseases > Drug resistance: antimicrobial

Cationic antimicrobial peptides (CAMPs) play an important role in host defense against microbial infection and are key components of the innate immune response. These are found among all classes of life ranging from prokaryotes to humans. In addition to the natural peptides, thousands of synthetic variants have been produced. CAMPs weaken the integrity of the bacterial inner and outer membranes and subsequently kill bacterial cells. On the other hand, bacteria have developed a number of mechanisms against CAMPs. These resistance mechanisms include decreased affinity to CAMPs by substitution of anionic cell surface constituents with cationic molecules; biosynthesis and crosslinking of cell envelope components; external trapping mechanisms that bind or neutralize the CAMPs by direct secretion of proteins, or the release of CAMPs binding molecules from the host cell surface; membrane efflux pumps; and production of peptidases.

## Genes
JYK04_03017: N-acetylmuramoyl-L-alanine amidase [K01448; EC 3.5.1.28]
cypB (JYK04_04443): Peptidyl-prolyl cis-trans isomerase B [K03767; EC 5.2.1.8]
